Organism: Aliigemmobacter aestuarii. Proteins placed by automatic annotation (unreviewed entries).

Sub-pathway: GMP from guanine
Step 1 of 1: hypoxanthine phosphoribosyltransferase (EC 2.4.2.8); xanthine phosphoribosyltransferase (EC 2.4.2.22). Genes: gpt (E7811_00600, A0A4S3MPH3)
  GMP + diphosphate = guanine + 5-phospho-alpha-D-ribose 1-diphosphate [RHEA:25424]
  IMP + diphosphate = hypoxanthine + 5-phospho-alpha-D-ribose 1-diphosphate [RHEA:17973]
  XMP + diphosphate = xanthine + 5-phospho-alpha-D-ribose 1-diphosphate [RHEA:10800]

Pathway: GMP biosynthesis via salvage pathway (purine metabolism) in Aliigemmobacter aestuarii.
